UDP-alpha-D-xylose biosynthesis in Fusarium proliferatum ET1

Class: Nucleotide-sugar biosynthesis. Proteins placed by automatic annotation (unreviewed entries).

Sub-pathway: UDP-alpha-D-xylose from UDP-alpha-D-glucuronate
Step 1 of 1: UDP-glucuronate decarboxylase (EC 4.1.1.35). Genes: FPRO_08716 (A0A1L7W4B9)
  UDP-alpha-D-glucuronate + H(+) = UDP-alpha-D-xylose + CO2 [RHEA:23916]
